Clusters of the STRING functional association network
Organism: Pseudoalteromonas lipolytica

Mixed, incl. Purine metabolism: KPM85012.1, KPM85013.1, KPM85014.1, KPM85015.1, KPM85016.1
Mixed, incl. CDP-glycerol glycerophosphotransferase, C-terminal domain, and Methylamine utilization protein MauL: KPM83775.1, KPM83776.1, KPM83970.1, KPM83777.1, KPM83778.1, KPM83779.1, KPM83971.1, KPM83972.1, KPM83781.1, KPM83782.1, KPM83783.1, KPM81277.1, KPM81278.1
Mixed, incl. CDP-glycerol glycerophosphotransferase, C-terminal domain, and Gas transport: KPM83775.1, KPM83776.1, KPM83970.1, KPM83777.1, KPM83778.1, KPM83779.1, KPM83971.1
Mixed, incl. Tyrosine metabolism, and Response to virus: KPM85023.1, KPM85024.1, KPM85025.1, KPM85026.1, KPM84525.1, hmgA, KPM84527.1, KPM83686.1, KPM83232.1, KPM83233.1, phhA, KPM83236.1, KPM83237.1, KPM83238.1, KPM83239.1, KPM83240.1, KPM83241.1, KPM83242.1, KPM83243.1, KPM83244.1, KPM83245.1, KPM83246.1, KPM83327.1, KPM82319.1, KPM82320.1, dusA, KPM82321.1, KPM82322.1, KPM82323.1, KPM82324.1, KPM82325.1, KPM82326.1
Mixed, incl. Tyrosine metabolism, and Response to virus: KPM85023.1, KPM85024.1, KPM85025.1, KPM85026.1, KPM84525.1, hmgA, KPM84527.1, KPM83686.1, KPM83232.1, KPM83233.1, phhA, KPM83236.1, KPM83237.1, KPM83238.1, KPM83239.1, KPM83240.1, KPM83241.1, KPM83242.1, KPM83243.1, KPM83244.1, KPM83245.1, KPM83246.1, KPM83327.1
Mixed, incl. Response to virus, and MetI-like superfamily: KPM83236.1, KPM83237.1, KPM83238.1, KPM83239.1, KPM83240.1, KPM83241.1, KPM83242.1, KPM83243.1, KPM83244.1, KPM83245.1, KPM83246.1
MetI-like superfamily, and Amide transport: KPM83242.1, KPM83243.1, KPM83244.1, KPM83245.1, KPM83246.1
Response to virus, and PspC domain: KPM83236.1, KPM83237.1, KPM83238.1, KPM83239.1, KPM83240.1
L-phenylalanine catabolic process, and Tyrosine metabolism: KPM85023.1, KPM85024.1, KPM84525.1, hmgA, KPM84527.1, KPM83233.1, phhA, KPM83327.1
phenylalanyl-tRNA aminoacylation, and Histone-like DNA-binding protein, conserved site: ihfB, KPM83435.1, KPM83626.1, pheS, pheT, ihfA
Mixed, incl. PspC domain, and Regulation of DNA-binding transcription factor activity: KPM82321.1, KPM82322.1, KPM82323.1, KPM82324.1, KPM82325.1, KPM82326.1
Mixed, incl. Acriflavin resistance protein, and RND efflux pump, membrane fusion protein: KPM85356.1, KPM85357.1, KPM85557.1, KPM85558.1, KPM85559.1, KPM85174.1, KPM84744.1, KPM84745.1, KPM84746.1, KPM84321.1, KPM84322.1, KPM84323.1, KPM84324.1, KPM84477.1, KPM84478.1, KPM84479.1, KPM84480.1, KPM84481.1, KPM84482.1, KPM84483.1, KPM84485.1, KPM84486.1, KPM84513.1, KPM84514.1, KPM84515.1, KPM84046.1, KPM84047.1, KPM84048.1, KPM84206.1, KPM84207.1, KPM84208.1, KPM84209.1, KPM84210.1, KPM84211.1, KPM84212.1, KPM84213.1, KPM84214.1, tolC, KPM83607.1, KPM83608.1, KPM83228.1, KPM83421.1, KPM82736.1, KPM82574.1, KPM81839.1, KPM81735.1, KPM81847.1, KPM81786.1, KPM81258.1, KPM81259.1, KPM81260.1, KPM81261.1
Acriflavin resistance protein, and RND efflux pump, membrane fusion protein: KPM85356.1, KPM85357.1, KPM85557.1, KPM85558.1, KPM85559.1, KPM85174.1, KPM84744.1, KPM84745.1, KPM84746.1, KPM84321.1, KPM84322.1, KPM84323.1, KPM84324.1, KPM84513.1, KPM84514.1, KPM84515.1, KPM84046.1, KPM84047.1, KPM84048.1, KPM84206.1, KPM84207.1, KPM84208.1, KPM84209.1, KPM84210.1, KPM84211.1, KPM84212.1, KPM84213.1, KPM84214.1, tolC, KPM83607.1, KPM83608.1, KPM83228.1, KPM83421.1, KPM82736.1, KPM82574.1, KPM81839.1, KPM81735.1, KPM81847.1, KPM81786.1, KPM81258.1, KPM81259.1, KPM81260.1, KPM81261.1
Acriflavin resistance protein, and RND efflux pump, membrane fusion protein: KPM85356.1, KPM85357.1, KPM85557.1, KPM85558.1, KPM85559.1, KPM84321.1, KPM84322.1, KPM84323.1, KPM84324.1, KPM84513.1, KPM84514.1, KPM84515.1, KPM84046.1, KPM84047.1, KPM84048.1, tolC, KPM83607.1, KPM83608.1, KPM83228.1, KPM83421.1, KPM82736.1, KPM82574.1, KPM81839.1, KPM81735.1, KPM81847.1, KPM81786.1, KPM81258.1, KPM81259.1, KPM81260.1, KPM81261.1
Acriflavin resistance protein, and RND efflux pump, membrane fusion protein: KPM85356.1, KPM85357.1, KPM85557.1, KPM85558.1, KPM85559.1, KPM84513.1, KPM84514.1, KPM84515.1, KPM84046.1, KPM84047.1, KPM84048.1, tolC, KPM83607.1, KPM83608.1, KPM83228.1, KPM83421.1, KPM82736.1, KPM82574.1, KPM81839.1, KPM81735.1, KPM81847.1, KPM81786.1
Acriflavin resistance protein, and RND efflux pump, membrane fusion protein: KPM85356.1, KPM85357.1, KPM85557.1, KPM85558.1, KPM85559.1, KPM84513.1, KPM84514.1, KPM84515.1, tolC, KPM83607.1, KPM83608.1, KPM83228.1, KPM83421.1, KPM82736.1, KPM82574.1, KPM81847.1, KPM81786.1
Efflux transmembrane transporter activity, and RND efflux pump, membrane fusion protein: KPM85356.1, KPM85357.1, KPM84513.1, KPM84514.1, KPM84515.1, tolC, KPM83607.1, KPM83608.1, KPM82736.1, KPM82574.1, KPM81847.1, KPM81786.1
Mixed, incl. Outer membrane efflux protein, and Hydrophobe/amphiphile efflux-1 HAE1: KPM85356.1, KPM85357.1, KPM84513.1, KPM84514.1, KPM84515.1, tolC
Mixed, incl. Cation efflux system CzcA/CusA/SilA/NccA/HelA/CnrA, and Outer membrane efflux protein: KPM84210.1, KPM84211.1, KPM84212.1, KPM84213.1, KPM84214.1
Mixed, incl. Negative regulation of transport, and Hydrophobe/amphiphile efflux-1 HAE1: KPM84478.1, KPM84479.1, KPM84480.1, KPM84481.1, KPM84482.1
Mixed, incl. FtsX-like permease family, and MacB, ATP-binding domain: KPM84769.1, KPM84770.1, KPM84771.1, KPM84772.1, KPM84773.1, KPM84774.1, KPM83988.1, KPM83989.1, KPM83990.1, KPM83991.1, KPM83992.1, KPM84058.1, KPM84059.1, KPM84060.1, KPM84061.1, KPM84062.1, KPM81367.1, KPM81249.1, KPM81250.1, KPM81251.1, KPM81252.1
Mixed, incl. FtsX-like permease family, and MacB, ATP-binding domain: KPM84769.1, KPM84770.1, KPM84771.1, KPM84772.1, KPM84773.1, KPM84774.1, KPM83988.1, KPM83989.1, KPM83990.1, KPM83991.1, KPM83992.1, KPM84058.1, KPM84059.1, KPM84060.1, KPM84061.1, KPM84062.1
Mixed, incl. MacB, ATP-binding domain, and MacB-like periplasmic core domain: KPM83988.1, KPM83989.1, KPM83990.1, KPM83991.1, KPM83992.1, KPM84058.1, KPM84059.1, KPM84060.1, KPM84061.1, KPM84062.1
Mixed, incl. MacB, ATP-binding domain, and MacB-like periplasmic core domain: KPM84058.1, KPM84059.1, KPM84060.1, KPM84061.1, KPM84062.1
Mixed, incl. ABC transporter, lipoprotein release, LolD-like, and MacB-like periplasmic core domain: KPM83988.1, KPM83989.1, KPM83990.1, KPM83991.1, KPM83992.1
Mixed, incl. FtsX-like permease family, and ABC transporter, lipoprotein release, LolD-like: KPM84769.1, KPM84770.1, KPM84771.1, KPM84772.1, KPM84773.1, KPM84774.1
Mixed, incl. Yip1 domain, and Aldo/keto reductase family: KPM81367.1, KPM81249.1, KPM81250.1, KPM81251.1, KPM81252.1
Mixed, incl. Type I secretion membrane fusion protein, HlyD family, and Type 1 protein exporter: KPM83101.1, KPM83102.1, KPM83103.1, KPM83104.1, KPM83105.1, KPM81851.1, KPM81833.1, KPM81852.1, KPM81835.1, KPM81853.1
Mixed, incl. Type I secretion outer membrane protein, TolC, and Type I secretion membrane fusion protein, HlyD family: KPM81851.1, KPM81833.1, KPM81852.1, KPM81835.1, KPM81853.1
Mixed, incl. RNA catabolic process, and Ribosome biogenesis: obgE, truD, KPM85460.1, rpsA, rhlE, KPM84859.1, rsfS, rrmJ, rluD, rnd, KPM84055.1, nnrD, rlmB, rnr, engB, KPM83957.1, pnp, deaD, KPM83177.1, KPM83133.1, KPM82765.1, KPM82766.1, KPM82810.1, KPM82836.1, rph, KPM81764.1, KPM80760.1, KPM79718.1, KPM79719.1, rhlB, rne, KPM78483.1, yebU, KPM76503.1, tmcA
Mixed, incl. Type I secretion membrane fusion protein, HlyD family, and Soluble quinoprotein glucose/sorbosone dehydrogenase: KPM83101.1, KPM83102.1, KPM83103.1, KPM83104.1, KPM83105.1
Mixed, incl. RNA catabolic process, and GTP binding domain: obgE, truD, KPM85460.1, rhlE, KPM84859.1, rsfS, rrmJ, rluD, KPM84055.1, nnrD, rlmB, engB, KPM83957.1, pnp, deaD, KPM82766.1, KPM82810.1, KPM80760.1, KPM79718.1, KPM79719.1, rhlB, rne, KPM78483.1, yebU, KPM76503.1
Mixed, incl. DNA dealkylation, and Superoxide dismutase activity: KPM84440.1, KPM84441.1, KPM84569.1, KPM84442.1, KPM84443.1, KPM84444.1, KPM84445.1, KPM84446.1, KPM84570.1, KPM84447.1
DNA dealkylation, and Superoxide dismutase activity: KPM84443.1, KPM84444.1, KPM84445.1, KPM84446.1, KPM84570.1
Mixed, incl. ATP-dependent RNA helicase DEAD-box, conserved site, and 50S ribosomal protein L30e-like: truD, KPM85460.1, rhlE, rsfS, rrmJ, KPM84055.1, rlmB, engB, KPM82766.1, KPM82810.1, KPM80760.1, KPM78483.1, yebU
Mostly uncharacterized, incl. Single-species biofilm formation, and cyclic-di-GMP binding: KPM85265.1, KPM85268.1, KPM85358.1, KPM85359.1, KPM85360.1, KPM85361.1, KPM85484.1, KPM85538.1, KPM84658.1, KPM84709.1, KPM84862.1, KPM84866.1, KPM84930.1, KPM84301.1, KPM84185.1, KPM83767.1, KPM83785.1, KPM83910.1, KPM83439.1, KPM83441.1, KPM83442.1, KPM83627.1, KPM83443.1, KPM83444.1, KPM83445.1, KPM83602.1, KPM83603.1, mfd, KPM83605.1, KPM83606.1, KPM83639.1, KPM82753.1, KPM82816.1, KPM82300.1, KPM82301.1, KPM82327.1, KPM82328.1, KPM81823.1, KPM81824.1, KPM81825.1, KPM81831.1, KPM81832.1, KPM79666.1, KPM77768.1
Mixed, incl. Single-species biofilm formation, and cyclic-di-GMP binding: KPM85265.1, KPM85268.1, KPM85358.1, KPM85359.1, KPM85360.1, KPM85361.1, KPM85484.1, KPM85538.1, KPM84658.1, KPM84709.1, KPM84862.1, KPM84866.1, KPM84930.1, KPM84301.1, KPM84185.1, KPM83767.1, KPM83785.1, KPM83910.1, KPM83439.1, KPM83602.1, KPM83603.1, mfd, KPM83605.1, KPM83606.1, KPM83639.1, KPM82753.1, KPM82816.1, KPM82300.1, KPM82301.1, KPM82327.1, KPM82328.1, KPM81823.1, KPM81824.1, KPM81825.1, KPM81831.1, KPM81832.1, KPM79666.1, KPM77768.1
Mixed, incl. Single-species biofilm formation, and Protein of unknown function DUF1566: KPM85265.1, KPM85268.1, KPM85358.1, KPM85359.1, KPM85360.1, KPM85361.1, KPM85484.1, KPM85538.1, KPM84658.1, KPM84709.1, KPM84862.1, KPM84866.1, KPM84930.1, KPM84301.1, KPM84185.1, KPM83767.1, KPM83785.1, KPM83910.1, KPM83439.1, KPM82753.1, KPM82816.1, KPM82300.1, KPM82301.1, KPM82327.1, KPM82328.1, KPM81823.1, KPM81824.1, KPM81825.1, KPM81831.1, KPM81832.1, KPM79666.1, KPM77768.1
Mixed, incl. FlgO domain, and Protein of unknown function DUF2884: KPM85265.1, KPM85268.1, KPM85484.1, KPM85538.1, KPM84658.1, KPM84709.1, KPM84862.1, KPM84866.1, KPM84930.1, KPM84301.1, KPM84185.1, KPM83767.1, KPM83785.1, KPM83910.1, KPM83439.1, KPM82753.1, KPM82816.1, KPM81823.1, KPM81824.1, KPM81825.1, KPM81831.1, KPM81832.1, KPM79666.1, KPM77768.1
Mixed, incl. FlgO domain, and PilZ domain: KPM85484.1, KPM84862.1, KPM84866.1, KPM84185.1, KPM83785.1, KPM83439.1, KPM81823.1, KPM81824.1, KPM81825.1, KPM81831.1, KPM81832.1, KPM77768.1
